Beta-alanine biosynthesis in Ascaris suum

Class: Amino-acid biosynthesis. Proteins placed by automatic annotation (unreviewed entries).

Member: dihydropyrimidine dehydrogenase (NADP(+)) (EC 1.3.1.2). Genes: F1KRR3
  5,6-dihydrouracil + NADP(+) = uracil + NADPH + H(+) [RHEA:18093]
